Organism: Flexivirga oryzae. Proteins placed by automatic annotation (unreviewed entries).

Sub-pathway: L-histidine from 5-phospho-alpha-D-ribose 1-diphosphate
Step 1 of 9: ATP phosphoribosyltransferase (EC 2.4.2.17). Genes: hisG (FHU39_001306, A0A839N9K9)
  1-(5-phospho-beta-D-ribosyl)-ATP + diphosphate = 5-phospho-alpha-D-ribose 1-diphosphate + ATP [RHEA:18473]
Step 2 of 9: phosphoribosyl-ATP diphosphatase (EC 3.6.1.31). Genes: hisE (FHU39_001305, A0A839N9A7)
  1-(5-phospho-beta-D-ribosyl)-ATP + H2O = 1-(5-phospho-beta-D-ribosyl)-5'-AMP + diphosphate + H(+) [RHEA:22828]
Step 3 of 9: phosphoribosyl-AMP cyclohydrolase (EC 3.5.4.19); phosphoribosyl-ATP diphosphatase (EC 3.6.1.31). Genes: hisI (FHU39_001315, A0A839N9B8)
  1-(5-phospho-beta-D-ribosyl)-5'-AMP + H2O = 1-(5-phospho-beta-D-ribosyl)-5-[(5-phospho-beta-D-ribosylamino)methylideneamino]imidazole-4-carboxamide [RHEA:20049]
  1-(5-phospho-beta-D-ribosyl)-ATP + H2O = 1-(5-phospho-beta-D-ribosyl)-5'-AMP + diphosphate + H(+) [RHEA:22828]
Step 4 of 9: 1-(5-phosphoribosyl)-5-[(5-phosphoribosylamino)methylideneamino]imidazole-4-carboxamide isomerase (EC 5.3.1.16). Genes: hisA (FHU39_001199, A0A839N7L8)
  1-(5-phospho-beta-D-ribosyl)-5-[(5-phospho-beta-D-ribosylamino)methylideneamino]imidazole-4-carboxamide = 5-[(5-phospho-1-deoxy-D-ribulos-1-ylimino)methylamino]-1-(5-phospho-beta-D-ribosyl)imidazole-4-carboxamide [RHEA:15469]
Step 5 of 9: imidazole glycerol-phosphate synthase (EC 4.3.2.10). Genes: hisF (FHU39_001313, A0A839N3H2)
  5-[(5-phospho-1-deoxy-D-ribulos-1-ylimino)methylamino]-1-(5-phospho-beta-D-ribosyl)imidazole-4-carboxamide + L-glutamine = D-erythro-1-(imidazol-4-yl)glycerol 3-phosphate + 5-amino-1-(5-phospho-beta-D-ribosyl)imidazole-4-carboxamide + L-glutamate + H(+) [RHEA:24793]
Step 5 of 9: imidazole glycerol-phosphate synthase (EC 4.3.2.10); glutaminase (EC 3.5.1.2). Genes: hisH (FHU39_001198, A0A839N574)
  5-[(5-phospho-1-deoxy-D-ribulos-1-ylimino)methylamino]-1-(5-phospho-beta-D-ribosyl)imidazole-4-carboxamide + L-glutamine = D-erythro-1-(imidazol-4-yl)glycerol 3-phosphate + 5-amino-1-(5-phospho-beta-D-ribosyl)imidazole-4-carboxamide + L-glutamate + H(+) [RHEA:24793]
  L-glutamine + H2O = L-glutamate + NH4(+) [RHEA:15889]
Step 6 of 9: imidazoleglycerol-phosphate dehydratase (EC 4.2.1.19). Genes: hisB (FHU39_001196, A0A839N987)
  D-erythro-1-(imidazol-4-yl)glycerol 3-phosphate = 3-(imidazol-4-yl)-2-oxopropyl phosphate + H2O [RHEA:11040]
Step 7 of 9: histidinol-phosphate transaminase (EC 2.6.1.9). Genes: hisC (FHU39_001195, A0A839N8Y2)
  L-histidinol phosphate + 2-oxoglutarate = 3-(imidazol-4-yl)-2-oxopropyl phosphate + L-glutamate [RHEA:23744]
Step 9 of 9: histidinol dehydrogenase (EC 1.1.1.23). Genes: hisD (FHU39_001194, A0A839N0G7)
  L-histidinol + 2 NAD(+) + H2O = L-histidine + 2 NADH + 3 H(+) [RHEA:20641]

Pathway: L-histidine biosynthesis (amino-acid biosynthesis) in Flexivirga oryzae.
